Pathway: Vitamin B6 metabolism - Thermus thermophilus HB27
KEGG pathway tth00750
Organism: Thermus thermophilus HB27 (Prokaryotes > Bacteria > Deinococcota > Thermus)
The steps and any description are KEGG's general ones. This genome's genes are matched to them by orthology.
Class: Metabolism > Metabolism of cofactors and vitamins

Reactions:
- D-Ribose 5-phosphate + D-Glyceraldehyde 3-phosphate + L-Glutamine => Pyridoxal phosphate. D-Ribose 5-phosphate + D-Glyceraldehyde 3-phosphate + L-Glutamine <=> Pyridoxal phosphate + L-Glutamate + 3 H2O + Orthophosphate (R10089, EC 4.3.3.6). Catalysed by pyridoxal 5'-phosphate synthase pdxS subunit: TT_C0352; pyridoxal 5'-phosphate synthase pdxT subunit: TT_C0355.
- O-Phospho-4-hydroxy-L-threonine => 4-Hydroxy-L-threonine. O-Phospho-4-hydroxy-L-threonine + H2O <=> 4-Hydroxy-L-threonine + Orthophosphate (R05086, EC 4.2.3.1). Catalysed by threonine synthase: TT_C0117.

Modules complete in this genome:
- Pyridoxal phosphate biosynthesis, R5P + glyceraldehyde-3P + glutamine => pyridoxal-P (M00916)
